Membrane Lipid Metabolism in Flavobacterium succinicans LMG 10402
Subsystem of EMBL GEMs Flavobacterium succinicans LMG 10402, a genome-scale metabolic model of Flavobacterium succinicans LMG 10402. It holds 42 reactions and 23 genes.
The model file names no subsystems; reactions are grouped by the subsystem or pathway that their identifiers have in BiGG, VMH, KEGG or MetaCyc, so a group may be only a fragment of its pathway.

- 3-Oxododecanoyl-CoA + CoA → Acetyl-CoA + Decanoyl-CoA (n-C10:0CoA) in the cytosol. Acetyl-CoA C-acyltransferase (decanoyl-CoA) (r) (EC 2.3.1.9), encoded by WP_024981086.1.
- 2 Acetyl-CoA ⇌ Acetoacetyl-CoA + CoA in the cytosol. Acetyl-CoA C-acetyltransferase (EC 2.3.1.9), encoded by WP_024981086.1 or WP_024981866.1.
- Acetoacetyl-CoA + H+ + NADH ⇌ (S)-3-Hydroxybutanoyl-CoA + NAD+ in the cytosol. 3-hydroxyacyl-CoA dehydrogenase (acetoacetyl-CoA) (EC 1.1.1.35), encoded by WP_024980801.1.
- (S)-3-Hydroxybutanoyl-CoA ⇌ Crotonoyl-CoA + H2O in the cytosol. 3-hydroxyacyl-CoA dehydratase (3-hydroxybutanoyl-CoA) (EC 4.2.1.55), encoded by WP_024980617.1.
- Butanoyl-CoA + FAD ⇌ Crotonoyl-CoA + FADH2 in the cytosol. Acyl-CoA dehydrogenase (butanoyl-CoA) (EC 1.3.99.3), encoded by WP_024981451.1.
- Acetyl-CoA + Butanoyl-CoA ⇌ 3-Oxohexanoyl-CoA + CoA in the cytosol. Acetyl-CoA C-acyltransferase (butanoyl-CoA) (r) (EC 2.3.1.9), encoded by WP_024981086.1.
- 3-Oxohexanoyl-CoA + H+ + NADH ⇌ (S)-3-Hydroxyhexanoyl-CoA + NAD+ in the cytosol. 3-hydroxyacyl-CoA dehydrogenase (3-oxohexanoyl-CoA) (EC 1.1.1.35), encoded by WP_024980801.1 or WP_024981084.1.
- (S)-3-Hydroxyhexanoyl-CoA ⇌ H2O + Trans-Hex-2-enoyl-CoA in the cytosol. 3-hydroxyacyl-CoA dehydratase (3-hydroxyhexanoyl-CoA) (EC 4.2.1.74), encoded by WP_024980617.1.
- FAD + Hexanoyl-CoA (n-C6:0CoA) ⇌ FADH2 + Trans-Hex-2-enoyl-CoA in the cytosol. Acyl-CoA dehydrogenase (hexanoyl-CoA) (EC 1.3.99.3), encoded by WP_024981451.1.
- Acetyl-CoA + Hexanoyl-CoA (n-C6:0CoA) ⇌ 3-Oxooctanoyl-CoA + CoA in the cytosol. Acetyl-CoA C-acyltransferase (hexanoyl-CoA) (r) (EC 2.3.1.9), encoded by WP_024981086.1.
- 3-Oxooctanoyl-CoA + H+ + NADH ⇌ (S)-3-Hydroxyoctanoyl-CoA + NAD+ in the cytosol. 3-hydroxyacyl-CoA dehydrogenase (3-oxooctanoyl-CoA) (EC 1.1.1.35), encoded by WP_024980801.1 or WP_024981084.1.
- (S)-3-Hydroxyoctanoyl-CoA ⇌ H2O + Trans-Oct-2-enoyl-CoA in the cytosol. 3-hydroxyacyl-CoA dehydratase (3-hydroxyoctanoyl-CoA) (EC 4.2.1.74), encoded by WP_024980617.1.
- FAD + Octanoyl-CoA (n-C8:0CoA) ⇌ FADH2 + Trans-Oct-2-enoyl-CoA in the cytosol. Acyl-CoA dehydrogenase (octanoyl-CoA) (EC 1.3.99.3), encoded by WP_024981451.1.
- Acetyl-CoA + Octanoyl-CoA (n-C8:0CoA) ⇌ 3-Oxodecanoyl-CoA + CoA in the cytosol. Acetyl-CoA C-acyltransferase (octanoyl-CoA) (r) (EC 2.3.1.9), encoded by WP_024981086.1.
- 3-Oxodecanoyl-CoA + H+ + NADH ⇌ (S)-3-Hydroxydecanoyl-CoA + NAD+ in the cytosol. 3-hydroxyacyl-CoA dehydrogenase (3-oxodecanoyl-CoA) (EC 1.1.1.35), encoded by WP_024980801.1 or WP_024981084.1.
- (S)-3-Hydroxydecanoyl-CoA ⇌ Trans-Dec-2-enoyl-CoA + H2O in the cytosol. 3-hydroxyacyl-CoA dehydratase (3-hydroxydecanoyl-CoA) (EC 4.2.1.74), encoded by WP_024980617.1.
- Decanoyl-CoA (n-C10:0CoA) + FAD ⇌ Trans-Dec-2-enoyl-CoA + FADH2 in the cytosol. Acyl-CoA dehydrogenase (decanoyl-CoA) (EC 1.3.99.3), encoded by WP_024981451.1.
- Acetyl-CoA + Dodecanoyl-CoA (n-C12:0CoA) ⇌ 3-Oxotetradecanoyl-CoA + CoA in the cytosol. Acetyl-CoA C-acyltransferase (dodecanoyl-CoA) (r) (EC 2.3.1.9), encoded by WP_024981086.1.
- 3-Oxotetradecanoyl-CoA + H+ + NADH ⇌ (S)-3-Hydroxytetradecanoyl-CoA + NAD+ in the cytosol. 3-hydroxyacyl-CoA dehydrogenase (3-oxotetradecanoyl-CoA) (EC 1.1.1.35), encoded by WP_024980801.1 or WP_024981084.1.
- (S)-3-Hydroxytetradecanoyl-CoA ⇌ H2O + Trans-Tetradec-2-enoyl-CoA in the cytosol. 3-hydroxyacyl-CoA dehydratase (3-hydroxytetradecanoyl-CoA) (EC 4.2.1.74), encoded by WP_024980617.1.
- FAD + Tetradecanoyl-CoA (n-C14:0CoA) ⇌ FADH2 + Trans-Tetradec-2-enoyl-CoA in the cytosol. Acyl-CoA dehydrogenase (tetradecanoyl-CoA) (EC 1.3.99.3), encoded by WP_024981451.1.
- Tetradecenoyl-CoA (n-C14:1CoA) ⇌ Trans-Tetradec-2-enoyl-CoA in the cytosol. 3-cis-2-trans-enoyl-CoA isomerase (EC 5.3.3.8), encoded by WP_024980617.1.
- Acetyl-CoA + Tetradecanoyl-CoA (n-C14:0CoA) ⇌ 3-Oxohexadecanoyl-CoA + CoA in the cytosol. Acetyl-CoA C-acyltransferase (tetradecanoyl-CoA) (r) (EC 2.3.1.9), encoded by WP_024981086.1.
- 3-Oxohexadecanoyl-CoA + H+ + NADH ⇌ (S)-3-Hydroxyhexadecanoyl-CoA + NAD+ in the cytosol. 3-hydroxyacyl-CoA dehydrogenase (3-oxohexadecanoyl-CoA) (EC 1.1.1.35), encoded by WP_024980801.1 or WP_024981084.1.
- (S)-3-Hydroxyhexadecanoyl-CoA ⇌ H2O + Trans-Hexadec-2-enoyl-CoA in the cytosol. 3-hydroxyacyl-CoA dehydratase (3-hydroxyhexadecanoyl-CoA) (EC 4.2.1.74), encoded by WP_024980617.1.
- FAD + Palmitoyl-CoA (n-C16:0CoA) ⇌ FADH2 + Trans-Hexadec-2-enoyl-CoA in the cytosol. Acyl-CoA dehydrogenase (hexadecanoyl-CoA) (EC 1.3.99.3), encoded by WP_024981451.1.
- Hexadecenoyl-CoA (n-C16:1CoA) ⇌ Trans-Hexadec-2-enoyl-CoA in the cytosol. 3-cis-2-trans-enoyl-CoA isomerase (EC 5.3.3.8), encoded by WP_024980617.1.
- 3-Oxooctadecanoyl-CoA + CoA ⇌ Acetyl-CoA + Palmitoyl-CoA (n-C16:0CoA) in the cytosol. Acetyl-CoA acyltransferase (hexadecanoyl-CoA), (r), no gene assigned.
- Acetyl-CoA + ATP + Bicarbonate → ADP + H+ + Malonyl-CoA + Phosphate in the cytosol. Acetyl-CoA carboxylase (EC 6.4.1.2), encoded by (WP_024980244.1 and WP_024980246.1) or (WP_024980299.1 and WP_024980300.1 and WP_024980313.1 and WP_024982457.1).
- Acyl carrier protein + Malonyl-CoA ⇌ CoA + Malonyl-[acyl-carrier protein] in the cytosol. Malonyl-CoA-ACP transacylase (EC 2.3.1.86), encoded by WP_024981391.1.
- Acetyl-ACP + H+ + Malonyl-[acyl-carrier protein] → Acyl carrier protein + Acetoacetyl-ACP + CO2 in the cytosol. Beta-ketoacyl-ACP synthase (EC 2.3.1.86), encoded by WP_024979843.1 or WP_024979949.1 or WP_024980298.1 or WP_024981817.1 or (WP_024979949.1 and WP_024981461.1).
- Acyl carrier protein + Acetyl-CoA ⇌ Acetyl-ACP + CoA in the cytosol. Acetyl-CoA ACP transacylase (EC 2.3.1.86), encoded by WP_024979843.1 or WP_024979949.1 or WP_024980298.1 or WP_024981461.1 or WP_024982363.1 or (WP_007137004.1 and WP_024982363.1).
- Acetyl-CoA + H+ + Malonyl-[acyl-carrier protein] → Acetoacetyl-ACP + CO2 + CoA in the cytosol. Beta-ketoacyl-ACP synthase (2) (EC 2.3.1.180), encoded by WP_024979949.1 or WP_024980298.1 or WP_024982363.1 or (WP_024979949.1 and WP_024981461.1).
- Dodecanoyl-ACP (n-C12:0ACP) + 2 H+ + Malonyl-[acyl-carrier protein] + NADPH → (R)-3-Hydroxytetradecanoyl-[acyl-carrier protein] + Acyl carrier protein + CO2 + NADP+ in the cytosol. 3-hydroxy-myristoyl-ACP synthesis, encoded by (WP_024979949.1 and WP_024981780.1) or (WP_024981780.1 and WP_024981817.1) or (WP_024979949.1 and WP_024981461.1 and WP_024981780.1) or (WP_024979949.1 and WP_024981461.1 and WP_024981834.1) or (WP_024979949.1 and WP_024981461.1 and WP_024982622.1).
- H+ + Malonyl-[acyl-carrier protein] → Acetyl-ACP + CO2 in the cytosol. Malonyl-ACP decarboxylase (EC 4.1.1.87), encoded by WP_024979949.1 or WP_024980298.1 or WP_024981817.1.
- Dodecanoyl-CoA (n-C12:0CoA) + FAD → Trans-Dodec-2-enoyl-CoA + FADH2 in the cytosol. Acyl-CoA dehydrogenase (dodecanoyl-CoA) (EC 1.3.99.3), encoded by WP_024981451.1.
- (S)-3-Hydroxydodecanoyl-CoA ⇌ Trans-Dodec-2-enoyl-CoA + H2O in the cytosol. 3-hydroxyacyl-CoA dehydratase (3-hydroxydodecanoyl-CoA) (EC 4.2.1.74), encoded by WP_024980617.1.
- FAD + Stearoyl-CoA (n-C18:0CoA) ⇌ FADH2 + Trans-Octadec-2-enoyl-CoA in the cytosol. Acyl-CoA dehydrogenase (octadecanoyl-CoA), encoded by WP_024981451.1.
- Octadecenoyl-CoA (n-C18:1CoA) ⇌ Trans-Octadec-2-enoyl-CoA in the cytosol. 3-cis-2-trans-enoyl-CoA isomerase (EC 5.3.3.8), encoded by WP_024980617.1.
- (S)-3-Hydroxyoctadecanoyl-CoA ⇌ H2O + Trans-Octadec-2-enoyl-CoA in the cytosol. 3-hydroxyacyl-CoA dehydratase (3-hydroxyoctadecanoyl-CoA) (EC 4.2.1.134), encoded by WP_024980617.1.
- 3-Oxododecanoyl-CoA + H+ + NADH ⇌ (S)-3-Hydroxydodecanoyl-CoA + NAD+ in the cytosol. 3-hydroxyacyl-CoA dehydrogenase (3-oxododecanoyl-CoA) (EC 1.1.1.35), encoded by WP_024980801.1 or WP_024981084.1.
- 3-Oxooctadecanoyl-CoA + H+ + NADH ⇌ (S)-3-Hydroxyoctadecanoyl-CoA + NAD+ in the cytosol. 3-hydroxyacyl-CoA dehydrogenase (3-oxooctadecanoyl-CoA), peroxisomal (EC 1.1.1.35), encoded by WP_024980801.1.